One subsystem of Gut microbiome atlas model msp_1177, a genome-scale metabolic model of unclassified Ruminococcaceae (metagenomic species pangenome msp_1177): 5 reactions.
The model file names no subsystems; reactions are grouped by the subsystem or pathway that their identifiers have in BiGG, VMH, KEGG or MetaCyc, so a group may be only a fragment of its pathway.

1. gamma-Amino-gamma-cyanobutanoate aminohydrolase, EC 3.5.5.1
   NH3 + L-Glutamate → 2 H2O + H+ + 4-Amino-4-cyanobutanoic acid  (cytosol)

2. amygdalin beta-glucosidase, EC 3.2.1.117
   H2O + (R)-Amygdalin → D-Glucose + (R)-Prunasin  (cytosol)

3. (R)-Prunasin beta-D-glucohydrolase, EC 3.2.1.118
   H2O + (R)-Prunasin → D-Glucose + Mandelonitrile  (cytosol)

4. alpha-Aminopropiononitrile aminohydrolase, EC 3.5.5.1
   NH3 + Alanine → 2 H2O + H+ + alpha-Aminopropiononitrile  (cytosol)

5. nitrilase, EC 3.5.5.1
   NH3 + L-Alanine → 2 H2O + H+ + alpha-Aminopropiononitrile  (cytosol)

Subsystem: Cyanoamino acid metabolism